Phospholipid metabolism in Castellaniella defragrans 65Phen

Class: Lipid metabolism. Proteins placed by automatic annotation (unreviewed entries).

Member: acyl phosphate:glycerol-3-phosphate acyltransferase (EC 2.3.1.275). Genes: plsY (BN940_08746, W8X3J2)
  an acyl phosphate + sn-glycerol 3-phosphate = a 1-acyl-sn-glycero-3-phosphate + phosphate [RHEA:34075]
Member: phosphate acyltransferase (EC 2.3.1.274). Genes: plsX (BN940_05401, W8WVF6)
  a fatty acyl-[ACP] + phosphate = an acyl phosphate + holo-[ACP] [RHEA:42292]
